A KEGG organism pathway
Organism: Amygdalobacter nucleatus (Prokaryotes > Bacteria > Clostridia > Amygdalobacter)
Genes are placed on KEGG's reference pathway by orthology. The organism may not use every step.

## Reactions
* di-trans,poly-cis-Undecaprenyl diphosphate => di-trans,poly-cis-Undecaprenyl phosphate. di-trans,poly-cis-Undecaprenyl diphosphate + H2O <=> di-trans,poly-cis-Undecaprenyl phosphate + Orthophosphate (R05627, EC 3.6.1.27). Catalysed by undecaprenyl-diphosphatase: PYS63_04735.

The pathway described above: Teichoic acid biosynthesis - Amygdalobacter nucleatus
KEGG pathway anq00552
Class: Metabolism > Glycan biosynthesis and metabolism
